Cell Envelope Biosynthesis in Sphingobium czechense LL01
Subsystem of EMBL GEMs Sphingobium czechense LL01, a genome-scale metabolic model of Sphingobium czechense LL01. It holds 122 reactions and 47 genes.
The model file names no subsystems; reactions are grouped by the subsystem or pathway that their identifiers have in BiGG, VMH, KEGG or MetaCyc, so a group may be only a fragment of its pathway.

reaction | equation | compartment | EC | gene rule | PMID
3OAR40: 3-oxoacyl-[acyl-carrier-protein] reductase (n-C4:0) | Acetoacetyl-ACP + H+ + NADPH ⇌ (3R)-3-Hydroxyacyl-[acyl-carrier protein] + NADP+ | cytosol | 1.1.1.100 | WP_066601078.1 or WP_066601393.1 or WP_066605635.1 or WP_066607046.1 or WP_066607056.1 or WP_066607793.1 | -
3HAD40: 3-hydroxyacyl-[acyl-carrier-protein] dehydratase (n-C4:0) | (3R)-3-Hydroxyacyl-[acyl-carrier protein] → But-2-enoyl-[acyl-carrier protein] + H2O | cytosol | 4.2.1.58 | WP_066603792.1 | -
EAR40x: Enoyl-[acyl-carrier-protein] reductase (NADH) (n-C4:0) | But-2-enoyl-[acyl-carrier protein] + H+ + NADH → Butyryl-ACP (n-C4:0ACP) + NAD+ | cytosol | 2.3.1.- | WP_066606147.1 or WP_066608477.1 | -
3OAS60: 3-oxoacyl-[acyl-carrier-protein] synthase (n-C6:0) | Butyryl-ACP (n-C4:0ACP) + H+ + Malonyl-[acyl-carrier protein] → 3-Oxohexanoyl-[acyl-carrier protein] + Acyl carrier protein + CO2 | cytosol | 2.3.1.86 | WP_066601081.1 or WP_066606729.1 | -
3OAR60: 3-oxoacyl-[acyl-carrier-protein] reductase (n-C6:0) | 3-Oxohexanoyl-[acyl-carrier protein] + H+ + NADPH ⇌ (R)-3-Hydroxyhexanoyl-[acyl-carrier protein] + NADP+ | cytosol | 2.3.1.86 | WP_066601078.1 or WP_066601393.1 or WP_066605635.1 or WP_066607046.1 or WP_066607056.1 or WP_066607793.1 | -
3HAD60: 3-hydroxyacyl-[acyl-carrier-protein] dehydratase (n-C6:0) | (R)-3-Hydroxyhexanoyl-[acyl-carrier protein] → H2O + Trans-Hex-2-enoyl-[acyl-carrier protein] | cytosol | 4.2.1.59 | WP_066603792.1 | -
EAR60x: Enoyl-[acyl-carrier-protein] reductase (NADH) (n-C6:0) | H+ + NADH + Trans-Hex-2-enoyl-[acyl-carrier protein] → Hexanoyl-ACP (n-C6:0ACP) + NAD+ | cytosol | 2.3.1.- | WP_066606147.1 or WP_066608477.1 | -
3OAS80: 3-oxoacyl-[acyl-carrier-protein] synthase (n-C8:0) | H+ + Hexanoyl-ACP (n-C6:0ACP) + Malonyl-[acyl-carrier protein] → 3-Oxooctanoyl-[acyl-carrier protein] + Acyl carrier protein + CO2 | cytosol | 2.3.1.86 | WP_066601081.1 or WP_066606729.1 | -
3OAR80: 3-oxoacyl-[acyl-carrier-protein] reductase (n-C8:0) | 3-Oxooctanoyl-[acyl-carrier protein] + H+ + NADPH ⇌ (R)-3-Hydroxyoctanoyl-[acyl-carrier protein] + NADP+ | cytosol | 2.3.1.86 | WP_066601078.1 or WP_066601393.1 or WP_066605635.1 or WP_066607046.1 or WP_066607056.1 or WP_066607793.1 | -
3HAD80: 3-hydroxyacyl-[acyl-carrier-protein] dehydratase (n-C8:0) | (R)-3-Hydroxyoctanoyl-[acyl-carrier protein] → H2O + Trans-Oct-2-enoyl-[acyl-carrier protein] | cytosol | 4.2.1.59 | WP_066603792.1 | -
EAR80x: Enoyl-[acyl-carrier-protein] reductase (NADH) (n-C8:0) | H+ + NADH + Trans-Oct-2-enoyl-[acyl-carrier protein] → NAD+ + Octanoyl-ACP (n-C8:0ACP) | cytosol | 2.3.1.- | WP_066606147.1 or WP_066608477.1 | -
3OAS100: 3-oxoacyl-[acyl-carrier-protein] synthase (n-C10:0) | H+ + Malonyl-[acyl-carrier protein] + Octanoyl-ACP (n-C8:0ACP) → 3-Oxodecanoyl-[acyl-carrier protein] + Acyl carrier protein + CO2 | cytosol | 2.3.1.86 | WP_066601081.1 or WP_066606729.1 | -
3OAR100: 3-oxoacyl-[acyl-carrier-protein] reductase (n-C10:0) | 3-Oxodecanoyl-[acyl-carrier protein] + H+ + NADPH ⇌ (R)-3-Hydroxydecanoyl-[acyl-carrier protein] + NADP+ | cytosol | 2.3.1.86 | WP_066601078.1 or WP_066601393.1 or WP_066605635.1 or WP_066607046.1 or WP_066607056.1 or WP_066607793.1 | -
3HAD100: 3-hydroxyacyl-[acyl-carrier-protein] dehydratase (n-C10:0) | (R)-3-Hydroxydecanoyl-[acyl-carrier protein] → H2O + Trans-Dec-2-enoyl-[acyl-carrier protein] | cytosol | 4.2.1.59 | WP_066603792.1 | -
EAR100x: Enoyl-[acyl-carrier-protein] reductase (NADH) (n-C10:0) | H+ + NADH + Trans-Dec-2-enoyl-[acyl-carrier protein] → Decanoyl-ACP (n-C10:0ACP) + NAD+ | cytosol | 2.3.1.- | WP_066606147.1 or WP_066608477.1 | -
3OAS120: 3-oxoacyl-[acyl-carrier-protein] synthase (n-C12:0) | Decanoyl-ACP (n-C10:0ACP) + H+ + Malonyl-[acyl-carrier protein] → 3-Oxododecanoyl-[acyl-carrier protein] + Acyl carrier protein + CO2 | cytosol | 2.3.1.86 | WP_066601081.1 or WP_066606729.1 | -
3OAR120: 3-oxoacyl-[acyl-carrier-protein] reductase (n-C12:0) | 3-Oxododecanoyl-[acyl-carrier protein] + H+ + NADPH ⇌ (R)-3-Hydroxydodecanoyl-[acyl-carrier protein] + NADP+ | cytosol | 2.3.1.86 | WP_066601078.1 or WP_066601393.1 or WP_066605635.1 or WP_066607046.1 or WP_066607056.1 or WP_066607793.1 | -
3HAD120: 3-hydroxyacyl-[acyl-carrier-protein] dehydratase (n-C12:0) | (R)-3-Hydroxydodecanoyl-[acyl-carrier protein] → H2O + Trans-Dodec-2-enoyl-[acyl-carrier protein] | cytosol | 4.2.1.59 | WP_066603792.1 | -
EAR120x: Enoyl-[acyl-carrier-protein] reductase (NADH) (n-C12:0) | H+ + NADH + Trans-Dodec-2-enoyl-[acyl-carrier protein] → Dodecanoyl-ACP (n-C12:0ACP) + NAD+ | cytosol | 2.3.1.- | WP_066606147.1 or WP_066608477.1 | -
3OAS140: 3-oxoacyl-[acyl-carrier-protein] synthase (n-C14:0) | Dodecanoyl-ACP (n-C12:0ACP) + H+ + Malonyl-[acyl-carrier protein] → 3-Oxotetradecanoyl-[acyl-carrier protein] + Acyl carrier protein + CO2 | cytosol | 2.3.1.86 | WP_066601081.1 or WP_066606729.1 | -
3OAR140: 3-oxoacyl-[acyl-carrier-protein] reductase (n-C14:0) | 3-Oxotetradecanoyl-[acyl-carrier protein] + H+ + NADPH ⇌ (R)-3-Hydroxytetradecanoyl-[acyl-carrier protein] + NADP+ | cytosol | 2.3.1.86 | WP_066601078.1 or WP_066601393.1 or WP_066605635.1 or WP_066607046.1 or WP_066607056.1 or WP_066607793.1 | -
3HAD140: 3-hydroxyacyl-[acyl-carrier-protein] dehydratase (n-C14:0) | (R)-3-Hydroxytetradecanoyl-[acyl-carrier protein] → H2O + Trans-Tetradec-2-enoyl-[acyl-carrier protein] | cytosol | 4.2.1.59 | WP_066603792.1 | -
EAR140x: Enoyl-[acyl-carrier-protein] reductase (NADH) (n-C14:0) | H+ + NADH + Trans-Tetradec-2-enoyl-[acyl-carrier protein] → Myristoyl-ACP (n-C14:0ACP) + NAD+ | cytosol | 2.3.1.- | WP_066606147.1 or WP_066608477.1 | -
3OAS160: 3-oxoacyl-[acyl-carrier-protein] synthase (n-C16:0) | H+ + Malonyl-[acyl-carrier protein] + Myristoyl-ACP (n-C14:0ACP) → 3-Oxohexadecanoyl-[acyl-carrier protein] + Acyl carrier protein + CO2 | cytosol | 2.3.1.86 | WP_066601081.1 or WP_066606729.1 | -
3OAR160: 3-oxoacyl-[acyl-carrier-protein] reductase (n-C16:0) | 3-Oxohexadecanoyl-[acyl-carrier protein] + H+ + NADPH ⇌ R-3-hydroxypalmitoyl-[acyl-carrier protein] + NADP+ | cytosol | 2.3.1.86 | WP_066601078.1 or WP_066601393.1 or WP_066605635.1 or WP_066607046.1 or WP_066607056.1 or WP_066607793.1 | -
3HAD160: 3-hydroxyacyl-[acyl-carrier-protein] dehydratase (n-C16:0) | R-3-hydroxypalmitoyl-[acyl-carrier protein] → H2O + Trans-Hexadec-2-enoyl-[acyl-carrier protein] | cytosol | 4.2.1.59 | WP_066603792.1 | -
EAR160x: Enoyl-[acyl-carrier-protein] reductase (NADH) (n-C16:0) | H+ + NADH + Trans-Hexadec-2-enoyl-[acyl-carrier protein] → NAD+ + Palmitoyl-ACP (n-C16:0ACP) | cytosol | 1.3.1.9 | WP_066606147.1 or WP_066608477.1 | -
3OAS180: 3-oxoacyl-[acyl-carrier-protein] synthase (n-C18:0) | H+ + Malonyl-[acyl-carrier protein] + Palmitoyl-ACP (n-C16:0ACP) → 3-Oxooctadecanoyl-[acyl-carrier protein] + Acyl carrier protein + CO2 | cytosol | 2.3.1.41 | WP_066601081.1 or WP_066606729.1 | -
3OAR180: 3-oxoacyl-[acyl-carrier-protein] reductase (n-C18:0) | 3-Oxooctadecanoyl-[acyl-carrier protein] + H+ + NADPH ⇌ (R)-3-Hydroxyoctadecanoyl-[acyl-carrier protein] + NADP+ | cytosol | 1.1.1.100 | WP_066601078.1 or WP_066601393.1 or WP_066605635.1 or WP_066607046.1 or WP_066607056.1 or WP_066607793.1 | -
3HAD180: 3-hydroxyacyl-[acyl-carrier-protein] dehydratase (n-C18:0) | (R)-3-Hydroxyoctadecanoyl-[acyl-carrier protein] → H2O + Trans-octadec-2-enoyl-[acyl-carrier protein] | cytosol | 4.2.1.61 | WP_066603792.1 | -
EAR180x: Enoyl-[acyl-carrier-protein] reductase (NADH) (n-C18:0) | H+ + NADH + Trans-octadec-2-enoyl-[acyl-carrier protein] → NAD+ + Octadecanoyl-ACP (n-C18:0ACP) | cytosol | 1.3.1.9 | WP_066606147.1 or WP_066608477.1 | -
EAR180y: Enoyl-[acyl-carrier-protein] reductase (NADPH) (n-C18:0) | H+ + NADPH + Trans-octadec-2-enoyl-[acyl-carrier protein] → NADP+ + Octadecanoyl-ACP (n-C18:0ACP) | cytosol | 1.3.1.10 | WP_066606147.1 | -
AACPS1: Acyl-[acyl-carrier-protein] synthetase (n-C14:0) | Acyl carrier protein + ATP + Tetradecanoate (n-C14:0) → AMP + Myristoyl-ACP (n-C14:0ACP) + Diphosphate | cytosol | 6.2.1.20 | WP_066600928.1 or WP_066606802.1 | -
AACPS2: Acyl-[acyl-carrier-protein] synthetase  (n-C14:1) | Acyl carrier protein + ATP + Tetradecenoate (n-C14:1) → AMP + Diphosphate + Cis-tetradec-7-enoyl-[acyl-carrier protein] (n-C14:1) | cytosol | 6.2.1.20 | WP_066600928.1 or WP_066606802.1 | -
3OAS161: 3-oxoacyl-[acyl-carrier-protein] synthase (n-C16:1) | H+ + Malonyl-[acyl-carrier protein] + Cis-tetradec-7-enoyl-[acyl-carrier protein] (n-C14:1) → 3-oxo-cis-palm-9-eoyl-[acyl-carrier protein] + Acyl carrier protein + CO2 | cytosol | 2.3.1.41 | WP_066601081.1 or WP_066606729.1 | -
3OAR161: 3-oxoacyl-[acyl-carrier-protein] reductase (n-C16:1) | 3-oxo-cis-palm-9-eoyl-[acyl-carrier protein] + H+ + NADPH → (R)-3-hydroxy-cis-palm-9-eoyl-[acyl-carrier protein] + NADP+ | cytosol | 1.1.1.100 | WP_066601078.1 or WP_066601393.1 or WP_066605635.1 or WP_066607046.1 or WP_066607056.1 or WP_066607793.1 | -
3HAD161: 3-hydroxyacyl-[acyl-carrier-protein] dehydratase (n-C16:1) | (R)-3-hydroxy-cis-palm-9-eoyl-[acyl-carrier protein] → H2O + Trans-3-cis-9-palmitoleoyl-[acyl-carrier protein] | cytosol | 4.2.1.61 | WP_066603792.1 | -
EAR161x: Enoyl-[acyl-carrier-protein] reductase (NADH) (n-C16:1) | H+ + NADH + Trans-3-cis-9-palmitoleoyl-[acyl-carrier protein] → Cis-hexadec-9-enoyl-[acyl-carrier protein] (n-C16:1) + NAD+ | cytosol | 1.3.1.9 | WP_066606147.1 or WP_066608477.1 | -
3OAS181: 3-oxoacyl-[acyl-carrier-protein] synthase (n-C18:1) | H+ + Cis-hexadec-9-enoyl-[acyl-carrier protein] (n-C16:1) + Malonyl-[acyl-carrier protein] → 3-oxo-cis-vacc-11-enoyl-[acyl-carrier protein] + Acyl carrier protein + CO2 | cytosol | 2.3.1.179 | WP_066601081.1 or WP_066606729.1 | -
3OAR181: 3-oxoacyl-[acyl-carrier-protein] reductase (n-C18:1) | 3-oxo-cis-vacc-11-enoyl-[acyl-carrier protein] + H+ + NADPH → (R)-3-hydroxy-cis-vacc-11-enoyl-[acyl-carrier protein] + NADP+ | cytosol | 1.1.1.100 | WP_066601078.1 or WP_066601393.1 or WP_066605635.1 or WP_066607046.1 or WP_066607056.1 or WP_066607793.1 | -
3HAD181: 3-hydroxyacyl-[acyl-carrier-protein] dehydratase (n-C18:1) | (R)-3-hydroxy-cis-vacc-11-enoyl-[acyl-carrier protein] → H2O + Trans-3-cis-11-vacceoyl-[acyl-carrier protein] | cytosol | 4.2.1.61 | WP_066603792.1 | -
EAR181x: Enoyl-[acyl-carrier-protein] reductase (NADH) (n-C18:1) | H+ + NADH + Trans-3-cis-11-vacceoyl-[acyl-carrier protein] → NAD+ + Cis-octadec-11-enoyl-[acyl-carrier protein] (n-C18:1) | cytosol | 1.3.1.9 | WP_066606147.1 or WP_066608477.1 | -
EAR181y: Enoyl-[acyl-carrier-protein] reductase (NADPH) (n-C18:1) | H+ + NADPH + Trans-3-cis-11-vacceoyl-[acyl-carrier protein] → NADP+ + Cis-octadec-11-enoyl-[acyl-carrier protein] (n-C18:1) | cytosol | 1.3.1.10 | WP_066606147.1 | -
AACPS3: Acyl-[acyl-carrier-protein] synthetase  (n-C16:0) | Acyl carrier protein + ATP + Hexadecanoate (n-C16:0) → AMP + Palmitoyl-ACP (n-C16:0ACP) + Diphosphate | cytosol | 6.2.1.20 | WP_066600928.1 or WP_066606802.1 | -
AACPS4: Acyl-[acyl-carrier-protein] synthetase  (n-C16:1) | Acyl carrier protein + ATP + Hexadecenoate (n-C16:1) → AMP + Cis-hexadec-9-enoyl-[acyl-carrier protein] (n-C16:1) + Diphosphate | cytosol | - | WP_066600928.1 or WP_066606802.1 | -
AACPS5: Acyl-[acyl-carrier-protein] synthetase  (n-C18:1) | Acyl carrier protein + ATP + Octadecenoate (n-C18:1) → AMP + Cis-octadec-11-enoyl-[acyl-carrier protein] (n-C18:1) + Diphosphate | cytosol | - | WP_066600928.1 or WP_066606802.1 | -
AACPS6: Acyl-[acyl-carrier-protein] synthetase  (n-C18:0) | Acyl carrier protein + ATP + Octadecanoate (n-C18:0) → AMP + Octadecanoyl-ACP (n-C18:0ACP) + Diphosphate | cytosol | 6.2.1.20 | WP_066600928.1 or WP_066606802.1 | -
AACPS7: Acyl-[acyl-carrier-protein] synthetase  (n-C12:0) | Acyl carrier protein + ATP + Dodecanoate (n-C12:0) → AMP + Dodecanoyl-ACP (n-C12:0ACP) + Diphosphate | cytosol | 6.2.1. | WP_066600928.1 or WP_066606802.1 | -
AACPS8: Acyl-[acyl-carrier-protein] synthetase  (n-C10:0) | Acyl carrier protein + ATP + Decanoate (n-C10:0) → AMP + Decanoyl-ACP (n-C10:0ACP) + Diphosphate | cytosol | 6.2.1.20 | WP_066600928.1 or WP_066606802.1 | -
AACPS9: Acyl-[acyl-carrier-protein] synthetase  (n-C8:0) | Acyl carrier protein + ATP + Octanoate (n-C8:0) → AMP + Octanoyl-ACP (n-C8:0ACP) + Diphosphate | cytosol | 6.2.1. | WP_066600928.1 or WP_066606802.1 | -
EAR161y: Enoyl-[acyl-carrier-protein] reductase (NADPH) (n-C16:1) | H+ + NADPH + Trans-3-cis-9-palmitoleoyl-[acyl-carrier protein] → Cis-hexadec-9-enoyl-[acyl-carrier protein] (n-C16:1) + NADP+ | cytosol | 1.3.1.10 | WP_066606147.1 | -
EAR160y: Enoyl-[acyl-carrier-protein] reductase (NADPH) (n-C16:0) | H+ + NADPH + Trans-Hexadec-2-enoyl-[acyl-carrier protein] → NADP+ + Palmitoyl-ACP (n-C16:0ACP) | cytosol | 1.3.1.10 | WP_066606147.1 | -
EAR140y: Enoyl-[acyl-carrier-protein] reductase (NADPH) (n-C14:0) | H+ + NADPH + Trans-Tetradec-2-enoyl-[acyl-carrier protein] → Myristoyl-ACP (n-C14:0ACP) + NADP+ | cytosol | 2.3.1.86 | WP_066606147.1 | -
EAR120y: Enoyl-[acyl-carrier-protein] reductase (NADPH) (n-C12:0) | H+ + NADPH + Trans-Dodec-2-enoyl-[acyl-carrier protein] → Dodecanoyl-ACP (n-C12:0ACP) + NADP+ | cytosol | 2.3.1.86 | WP_066606147.1 | -
EAR100y: Enoyl-[acyl-carrier-protein] reductase (NADPH) (n-C10:0) | H+ + NADPH + Trans-Dec-2-enoyl-[acyl-carrier protein] → Decanoyl-ACP (n-C10:0ACP) + NADP+ | cytosol | 2.3.1.86 | WP_066606147.1 | -
T2DECAI: Trans-2-decenoyl-ACP isomerase | Trans-Dec-2-enoyl-[acyl-carrier protein] ⇌ Cis-dec-3-enoyl-[acyl-carrier protein] (n-C10:1) | cytosol | - | WP_066603792.1 | -
3OAS121: 3-oxoacyl-[acyl-carrier-protein] synthase (n-C12:1) | Cis-dec-3-enoyl-[acyl-carrier protein] (n-C10:1) + H+ + Malonyl-[acyl-carrier protein] → 3-oxo-cis-dodec-5-enoyl-[acyl-carrier protein] + Acyl carrier protein + CO2 | cytosol | 2.3.1.41 | WP_066601081.1 or WP_066606729.1 | -
3OAR121: 3-oxoacyl-[acyl-carrier-protein] reductase (n-C12:1) | 3-oxo-cis-dodec-5-enoyl-[acyl-carrier protein] + H+ + NADPH → (R)-3-hydroxy-cis-dodec-5-enoyl-[acyl-carrier protein] + NADP+ | cytosol | 1.1.1.100 | WP_066601078.1 or WP_066601393.1 or WP_066605635.1 or WP_066607046.1 or WP_066607056.1 or WP_066607793.1 | -
3HAD121: 3-hydroxyacyl-[acyl-carrier-protein] dehydratase (n-C12:1) | (R)-3-hydroxy-cis-dodec-5-enoyl-[acyl-carrier protein] → H2O + Trans-3-cis-5-dodecenoyl-[acyl-carrier protein] | cytosol | 4.2.1.61 | WP_066603792.1 | -
EAR121x: Enoyl-[acyl-carrier-protein] reductase (NADH) (n-C12:1) | H+ + NADH + Trans-3-cis-5-dodecenoyl-[acyl-carrier protein] → Cis-dodec-5-enoyl-[acyl-carrier protein] (n-C12:1) + NAD+ | cytosol | 1.3.1.9 | WP_066606147.1 or WP_066608477.1 | -
3OAS141: 3-oxoacyl-[acyl-carrier-protein] synthase (n-C14:1) | Cis-dodec-5-enoyl-[acyl-carrier protein] (n-C12:1) + H+ + Malonyl-[acyl-carrier protein] → 3-oxo-cis-myristol-7-eoyl-[acyl-carrier protein] + Acyl carrier protein + CO2 | cytosol | 2.3.1.41 | WP_066601081.1 or WP_066606729.1 | -
3OAR141: 3-oxoacyl-[acyl-carrier-protein] reductase (n-C14:1) | 3-oxo-cis-myristol-7-eoyl-[acyl-carrier protein] + H+ + NADPH → (R)-3-hydroxy-cis-myristol-7-eoyl-[acyl-carrier protein] + NADP+ | cytosol | 1.1.1.100 | WP_066601078.1 or WP_066601393.1 or WP_066605635.1 or WP_066607046.1 or WP_066607056.1 or WP_066607793.1 | -
3HAD141: 3-hydroxyacyl-[acyl-carrier-protein] dehydratase (n-C14:1) | (R)-3-hydroxy-cis-myristol-7-eoyl-[acyl-carrier protein] → H2O + Trans-3-cis-7-myristoleoyl-[acyl-carrier protein] | cytosol | 4.2.1.61 | WP_066603792.1 | -
EAR141x: Enoyl-[acyl-carrier-protein] reductase (NADH) (n-C14:1) | H+ + NADH + Trans-3-cis-7-myristoleoyl-[acyl-carrier protein] → NAD+ + Cis-tetradec-7-enoyl-[acyl-carrier protein] (n-C14:1) | cytosol | 1.3.1.9 | WP_066606147.1 or WP_066608477.1 | -
EAR141y: Enoyl-[acyl-carrier-protein] reductase (NADPH) (n-C14:1) | H+ + NADPH + Trans-3-cis-7-myristoleoyl-[acyl-carrier protein] → NADP+ + Cis-tetradec-7-enoyl-[acyl-carrier protein] (n-C14:1) | cytosol | 1.3.1.10 | WP_066606147.1 | -
EAR121y: Enoyl-[acyl-carrier-protein] reductase (NADPH) (n-C12:1) | H+ + NADPH + Trans-3-cis-5-dodecenoyl-[acyl-carrier protein] → Cis-dodec-5-enoyl-[acyl-carrier protein] (n-C12:1) + NADP+ | cytosol | 1.3.1.10 | WP_066606147.1 | -
EAR80y: Enoyl-[acyl-carrier-protein] reductase (NADPH) (n-C8:0) | H+ + NADPH + Trans-Oct-2-enoyl-[acyl-carrier protein] → NADP+ + Octanoyl-ACP (n-C8:0ACP) | cytosol | 2.3.1.86 | WP_066606147.1 | -
EAR60y: Enoyl-[acyl-carrier-protein] reductase (NADPH) (n-C6:0) | H+ + NADPH + Trans-Hex-2-enoyl-[acyl-carrier protein] → Hexanoyl-ACP (n-C6:0ACP) + NADP+ | cytosol | 2.3.1.86 | WP_066606147.1 | -
EAR40y: Enoyl-[acyl-carrier-protein] reductase (NADPH) (n-C4:0) | But-2-enoyl-[acyl-carrier protein] + H+ + NADPH → Butyryl-ACP (n-C4:0ACP) + NADP+ | cytosol | 2.3.1.86 | WP_066606147.1 | -
ALAALAr: D-alanine-D-alanine ligase (reversible) | 2 D-Alanine + ATP ⇌ ADP + D-Alanyl-D-alanine + H+ + Phosphate | cytosol | 6.3.2.4 | WP_066599822.1 or WP_066604109.1 | -
UGMDDS: UDP-N-acetylmuramoyl-L-alanyl-D-glutamyl-meso-2,6-diaminopimeloyl-D-alanyl-D-alanine synthetase | D-Alanyl-D-alanine + ATP + UDP-N-acetylmuramoyl-L-alanyl-D-gamma-glutamyl-meso-2,6-diaminopimelate → ADP + H+ + Phosphate + UDP-N-acetylmuramoyl-L-alanyl-D-glutamyl-meso-2,6-diaminopimeloyl-D-alanyl-D-alanine | cytosol | 6.3.2.10 | WP_066605590.1 | -
PAPPT3: Phospho-N-acetylmuramoyl-pentapeptide-transferase (meso-2,6-diaminopimelate) | Undecaprenyl phosphate + UDP-N-acetylmuramoyl-L-alanyl-D-glutamyl-meso-2,6-diaminopimeloyl-D-alanyl-D-alanine → Undecaprenyl-diphospho-N-acetylmuramoyl-L-alanyl-D-glutamyl-meso-2,6-diaminopimeloyl-D-alanyl-D-alanine + UMP | cytosol | 2.7.8.13 | WP_066604121.1 | -
UAGPT3: UDP-N-acetylglucosamine-N-acetylmuramyl-(pentapeptide)pyrophosphoryl-undecaprenol N-acetylglucosamine transferase | UDP-N-acetyl-D-glucosamine + Undecaprenyl-diphospho-N-acetylmuramoyl-L-alanyl-D-glutamyl-meso-2,6-diaminopimeloyl-D-alanyl-D-alanine → H+ + Undecaprenyl-diphospho-N-acetylmuramoyl-(N-acetylglucosamine)-L-ala-D-glu-meso-2,6-diaminopimeloyl-D-ala-D-ala + UDP | cytosol | 2.4.1.227 | WP_066604115.1 | -
FACOAL100t2pp: Fatty-acid-CoA ligase (decanoate transport via vectoral Co-A coupling) | ATP [cytosol] + CoA [cytosol] + Decanoate (n-C10:0) [periplasm] + H+ [periplasm] → AMP [cytosol] + Decanoyl-CoA (n-C10:0CoA) [cytosol] + H+ [cytosol] + Diphosphate [cytosol] | several | - | WP_066608501.1 or WP_082679149.1 or WP_082679212.1 | -
FACOAE100: Fatty-acid-CoA thioesterase (decanoate) | Decanoyl-CoA (n-C10:0CoA) + H2O → CoA + Decanoate (n-C10:0) + H+ | cytosol | 3.1.2.2 | WP_066608523.1 | -
FACOAL120t2pp: Fatty-acid-CoA ligase (dodecanoate transport via vectoral Co-A coupling) | ATP [cytosol] + CoA [cytosol] + Dodecanoate (n-C12:0) [periplasm] + H+ [periplasm] → AMP [cytosol] + Dodecanoyl-CoA (n-C12:0CoA) [cytosol] + H+ [cytosol] + Diphosphate [cytosol] | several | - | WP_066608501.1 or WP_082679149.1 or WP_082679212.1 | -
FACOAE120: Fatty-acid-CoA thioesterase (dodecanoate) | Dodecanoyl-CoA (n-C12:0CoA) + H2O → CoA + Dodecanoate (n-C12:0) + H+ | cytosol | 3.1.2.2 | WP_066608523.1 | -
FACOAL140t2pp: Fatty-acid-CoA ligase (tetradecanoate transport via vectoral Co-A coupling) | ATP [cytosol] + CoA [cytosol] + H+ [periplasm] + Tetradecanoate (n-C14:0) [periplasm] → AMP [cytosol] + H+ [cytosol] + Diphosphate [cytosol] + Tetradecanoyl-CoA (n-C14:0CoA) [cytosol] | several | - | WP_066608501.1 or WP_082679149.1 or WP_082679212.1 | -
FACOAE140: Fatty-acid-CoA thioesterase (tetradecanoate) | H2O + Tetradecanoyl-CoA (n-C14:0CoA) → CoA + H+ + Tetradecanoate (n-C14:0) | cytosol | 3.1.2.2 | WP_066601756.1 or WP_066608523.1 | -
FACOAL141t2pp: Fatty-acid-CoA ligase (tetradecenoate transport via vectoral Co-A coupling) | ATP [cytosol] + CoA [cytosol] + H+ [periplasm] + Tetradecenoate (n-C14:1) [periplasm] → AMP [cytosol] + H+ [cytosol] + Diphosphate [cytosol] + Tetradecenoyl-CoA (n-C14:1CoA) [cytosol] | several | - | WP_066608501.1 or WP_082679149.1 or WP_082679212.1 | -
FACOAE141: Fatty-acid-CoA thioesterase (tetradecenoate) | H2O + Tetradecenoyl-CoA (n-C14:1CoA) → CoA + H+ + Tetradecenoate (n-C14:1) | cytosol | - | WP_066608523.1 | -
FACOAL160t2pp: Fatty-acid-CoA ligase (hexadecanoate transport via vectoral Co-A coupling) | ATP [cytosol] + CoA [cytosol] + H+ [periplasm] + Hexadecanoate (n-C16:0) [periplasm] → AMP [cytosol] + H+ [cytosol] + Palmitoyl-CoA (n-C16:0CoA) [cytosol] + Diphosphate [cytosol] | several | - | WP_066608501.1 or WP_082679149.1 or WP_082679212.1 | -
FACOAE160: Fatty-acid-CoA thioesterase (hexadecanoate) | H2O + Palmitoyl-CoA (n-C16:0CoA) → CoA + H+ + Hexadecanoate (n-C16:0) | cytosol | 3.1.2.22 | WP_066601756.1 or WP_066608523.1 | -
FACOAL161t2pp: Fatty-acid-CoA ligase (hexadecenoate transport via vectoral Co-A coupling) | ATP [cytosol] + CoA [cytosol] + H+ [periplasm] + Hexadecenoate (n-C16:1) [periplasm] → AMP [cytosol] + H+ [cytosol] + Hexadecenoyl-CoA (n-C16:1CoA) [cytosol] + Diphosphate [cytosol] | several | - | WP_066608501.1 or WP_082679149.1 or WP_082679212.1 | -
FACOAE161: Fatty-acid-CoA thioesterase (hexadecenoate) | H2O + Hexadecenoyl-CoA (n-C16:1CoA) → CoA + H+ + Hexadecenoate (n-C16:1) | cytosol | - | WP_066601756.1 or WP_066608523.1 | -
FACOAL180t2pp: Fatty-acid-CoA ligase (octadecanoate transport via vectoral Co-A coupling) | ATP [cytosol] + CoA [cytosol] + H+ [periplasm] + Octadecanoate (n-C18:0) [periplasm] → AMP [cytosol] + H+ [cytosol] + Diphosphate [cytosol] + Stearoyl-CoA (n-C18:0CoA) [cytosol] | several | - | WP_066608501.1 or WP_082679149.1 or WP_082679212.1 | -
FACOAE180: Fatty-acid-CoA thioesterase (octadecanoate) | H2O + Stearoyl-CoA (n-C18:0CoA) → CoA + H+ + Octadecanoate (n-C18:0) | cytosol | 3.1.2.2 | WP_066608523.1 | -
FACOAL181t2pp: Fatty-acid-CoA ligase (octadecenoate transport via vectoral Co-A coupling) | ATP [cytosol] + CoA [cytosol] + H+ [periplasm] + Octadecenoate (n-C18:1) [periplasm] → AMP [cytosol] + H+ [cytosol] + Octadecenoyl-CoA (n-C18:1CoA) [cytosol] + Diphosphate [cytosol] | several | - | WP_066608501.1 or WP_082679149.1 or WP_082679212.1 | -
FACOAE181: Fatty-acid-CoA thioesterase (octadecenoate) | H2O + Octadecenoyl-CoA (n-C18:1CoA) → CoA + H+ + Octadecenoate (n-C18:1) | cytosol | - | WP_066608523.1 | -
FACOAL60t2pp: Fatty-acid-CoA ligase (hexanoate transport via vectoral Co-A coupling) | ATP [cytosol] + CoA [cytosol] + H+ [periplasm] + Hexanoate (n-C6:0) [periplasm] → AMP [cytosol] + H+ [cytosol] + Hexanoyl-CoA (n-C6:0CoA) [cytosol] + Diphosphate [cytosol] | several | - | WP_066608501.1 or WP_082679149.1 or WP_082679212.1 | -
FACOAE60: Fatty-acid-CoA thioesterase (hexanoate) | H2O + Hexanoyl-CoA (n-C6:0CoA) → CoA + H+ + Hexanoate (n-C6:0) | cytosol | - | WP_066608523.1 | -
FACOAL80t2pp: Fatty-acid-CoA ligase (octanoate transport via vectoral Co-A coupling) | ATP [cytosol] + CoA [cytosol] + H+ [periplasm] + Octanoate (n-C8:0) [periplasm] → AMP [cytosol] + H+ [cytosol] + Octanoyl-CoA (n-C8:0CoA) [cytosol] + Diphosphate [cytosol] | several | - | WP_066608501.1 or WP_082679149.1 or WP_082679212.1 | -
FACOAE80: Fatty-acid-CoA thioesterase (octanoate) | H2O + Octanoyl-CoA (n-C8:0CoA) → CoA + H+ + Octanoate (n-C8:0) | cytosol | - | WP_066608523.1 | -
G1PACT: Glucosamine-1-phosphate N-acetyltransferase | Acetyl-CoA + D-Glucosamine 1-phosphate → N-Acetyl-D-glucosamine 1-phosphate + CoA + H+ | cytosol | 2.3.1.157 | WP_066600924.1 or WP_082679073.1 | -
UAGDP: UDP-N-acetylglucosamine diphosphorylase | N-Acetyl-D-glucosamine 1-phosphate + H+ + UTP → Diphosphate + UDP-N-acetyl-D-glucosamine | cytosol | 2.7.7.23 | WP_066600924.1 or WP_082679073.1 | -
UAGCVT: UDP-N-acetylglucosamine 1-carboxyvinyltransferase | Phosphoenolpyruvate + UDP-N-acetyl-D-glucosamine → Phosphate + UDP-N-acetyl-3-O-(1-carboxyvinyl)-D-glucosamine | cytosol | 2.5.1.7 | WP_066605765.1 | -
UAPGR: UDP-N-acetylenolpyruvoylglucosamine reductase | H+ + NADPH + UDP-N-acetyl-3-O-(1-carboxyvinyl)-D-glucosamine → NADP+ + UDP-N-acetylmuramate | cytosol | 1.3.1.98 | WP_066604111.1 | -
UAMAS: UDP-N-acetylmuramoyl-L-alanine synthetase | L-Alanine + ATP + UDP-N-acetylmuramate → ADP + H+ + Phosphate + UDP-N-acetylmuramoyl-L-alanine | cytosol | 6.3.2.8 | WP_066604113.1 | -
UAMAGS: UDP-N-acetylmuramoyl-L-alanyl-D-glutamate synthetase | ATP + D-Glutamate + UDP-N-acetylmuramoyl-L-alanine → ADP + H+ + Phosphate + UDP-N-acetylmuramoyl-L-alanyl-D-glutamate | cytosol | 6.3.2.9 | WP_066604119.1 | -
UAAGDS: UDP-N-acetylmuramoyl-L-alanyl-D-glutamyl-meso-2,6-diaminopimelate synthetase | Meso-2,6-Diaminoheptanedioate + ATP + UDP-N-acetylmuramoyl-L-alanyl-D-glutamate → ADP + H+ + Phosphate + UDP-N-acetylmuramoyl-L-alanyl-D-gamma-glutamyl-meso-2,6-diaminopimelate | cytosol | 6.3.2.13 | WP_066604123.1 | -
G1PCTYT: Alpha-D-glucose cytidylyltransferase | CTP + D-Glucose 1-phosphate + H+ ⇌ Diphosphate + CDP-glucose | cytosol | 2.7.7.33 | - | -
CDPGLC46DH: CDP glucose 4 6 dehydratase | CDP-glucose → H2O + CDP-4-dehydro-6-deoxy-D-glucose | cytosol | 4.2.1.45 | - | -
CDP4D6DGLCRx: CDP 4 dehydro 6 deoxyglucose reductase | H+ + NADH + CDP-4-dehydro-6-deoxy-D-glucose → H2O + NAD+ + CDP-4-dehydro-3-6-dideoxy-D-glucose | cytosol | - | - | -
CDPABEQS: CDP abequose synthase | H+ + NADH + CDP-4-dehydro-3-6-dideoxy-D-glucose → NAD+ + CDP-abequose | cytosol | - | - | -
UDCPAT: Abequosyl transferase | CDP-abequose + Undecaprenyl diphosphate galactose-rhamnose-mannose → CDP + H+ + Undecaprenyl diphosphate galactose-rhamnose-mannose-abequose | cytosol | - | - | -
OACT: O-antigen Acetyl-Transferase | Acetyl-CoA + Undecaprenyl diphosphate galactose-rhamnose-mannose-abequose → CoA + Undecaprenyl diphosphate galactose-rhamnose-mannose-abequose-acetyl | cytosol | - | - | -
G1PTT: Glucose-1-phosphate thymidylyltransferase | DTTP + D-Glucose 1-phosphate + H+ → DTDPglucose + Diphosphate | cytosol | 2.7.7.24 | WP_066600382.1 | -
TDPGDH: DTDPglucose 4,6-dehydratase | DTDPglucose → DTDP-4-dehydro-6-deoxy-D-glucose + H2O | cytosol | 4.2.1.46 | WP_066600356.1 or WP_066600420.1 or WP_066608287.1 | -
TDPDRE: DTDP-4-dehydrorhamnose 3,5-epimerase | DTDP-4-dehydro-6-deoxy-D-glucose → DTDP-4-dehydro-6-deoxy-L-mannose | cytosol | 5.1.3.13 | WP_066600378.1 | -
TDPDRR: DTDP-4-dehydrorhamnose reductase | DTDP-4-dehydro-6-deoxy-L-mannose + H+ + NADPH → DTDP-L-rhamnose + NADP+ | cytosol | 1.1.1.133 | WP_066600374.1 | -
UDCPRT: Rhamnosyl transferase | DTDP-L-rhamnose + Undecaprenyl diphosphate galactose → DTDP + H+ + Undecaprenyl diphosphate galactose-rhamnose | cytosol | - | - | -
UDCPMT: Mannosyl transferase | GDP-D-mannose + Undecaprenyl diphosphate galactose-rhamnose → GDP + H+ + Undecaprenyl diphosphate galactose-rhamnose-mannose | cytosol | - | - | -
GALUi: UTP-glucose-1-phosphate uridylyltransferase (irreversible) | D-Glucose 1-phosphate + H+ + UTP → Diphosphate + UDPglucose | cytosol | 2.7.7.9 | WP_066606899.1 | -
UDPGD: UDPglucose 6-dehydrogenase | H2O + 2 NAD+ + UDPglucose → 3 H+ + 2 NADH + UDP-D-glucuronate | cytosol | 1.1.1.22 | WP_066601689.1 | -
GF6PTA: Glutamine-fructose-6-phosphate transaminase | D-Fructose 6-phosphate + L-Glutamine → D-Glucosamine 6-phosphate + L-Glutamate | cytosol | 2.6.1.16 | WP_066603849.1 | -
PGAMT: Phosphoglucosamine mutase | D-Glucosamine 1-phosphate ⇌ D-Glucosamine 6-phosphate | cytosol | 5.4.2.10 | WP_066600842.1 | -
GLUR: Glutamate racemase | D-Glutamate ⇌ L-Glutamate | cytosol | 5.1.1.3 | WP_066601589.1 | -
MI1PP: Myo-inositol 1-phosphatase | H2O + 1D-myo-Inositol 1-phosphate → Myo-Inositol + Phosphate | cytosol | 3.1.3.25 | WP_066602041.1 or WP_066602277.1 or WP_066606979.1 | -
UDCPDP: Undecaprenyl-diphosphatase | H2O + Undecaprenyl diphosphate → H+ + Phosphate + Undecaprenyl phosphate | cytosol | - | WP_066606598.1 | -
UDCPGT: Undecaprenol-phosphate galactosephosphotransferase | 2 H+ + Undecaprenyl phosphate + UDPgalactose → UMP + Undecaprenyl diphosphate galactose | cytosol | - | - | -
GDPMNP: GDP-mannose phyrophosphatase | GDP-D-mannose + H2O → GMP + 2 H+ + D-Mannose 1-phosphate | cytosol | 3.6.1.21 | WP_066603053.1 | -
MAN1PT2: Mannose-1-phosphate guanylyltransferase (GDP) | GDP + H+ + D-Mannose 1-phosphate → GDP-D-mannose + Phosphate | cytosol | 2.7.7.22 | WP_066604750.1 | -

Genes: WP_066603792.1, WP_066601078.1, WP_066601393.1, WP_066605635.1, WP_066607046.1, WP_066607056.1, WP_066607793.1, WP_066601081.1, WP_066606729.1, WP_066600928.1, WP_066606802.1, WP_066599822.1, WP_066604109.1, WP_066606147.1, WP_066608477.1, WP_066608523.1, WP_066601756.1, WP_066608501.1, WP_082679149.1, WP_082679212.1, WP_066600924.1, WP_082679073.1, WP_066600382.1, WP_066606899.1, WP_066603053.1, WP_066603849.1, WP_066601589.1, WP_066604750.1, WP_066602041.1, WP_066602277.1, WP_066606979.1, WP_066604121.1, WP_066600842.1, WP_066600378.1, WP_066600374.1, WP_066600356.1, WP_066600420.1, WP_066608287.1, WP_066604123.1, WP_066605765.1, WP_066604115.1, WP_066604119.1, WP_066604113.1, WP_066604111.1, WP_066606598.1, WP_066601689.1, WP_066605590.1